indole-3-acetate biosynthesis I

Organism: Elaeis guineensis
Source: OilpalmCyc enzyme list, placed on PMN pathways by enzyme name (computationally predicted pathway/genome database)

Reactions in order:
1. L-tryptophan + pyruvate <=> L-alanine + (indol-3-yl)pyruvate (EC 2.6.1.99; RXN-10139)
   no enzyme is linked to this step in the database
2. (indol-3-yl)pyruvate + NADPH + dioxygen + H+ => (indol-3-yl)acetate + CO2 + NADP+ + H2O (EC 1.14.13.168; RXNDQC-2)
   enzyme: indole-3-pyruvate monooxygenase, encoded by p5.00_sc00105_p0039, p5.00_sc00106_p0028, p5.00_sc04626_p0001, p5.00_sc00050_p0116, p5.00_sc11958_p0001, p5.00_sc00140_p0028, p5.00_sc00059_p0124, p5.00_sc00150_p0011, p5.00_sc00074_p0017, p5.00_sc00017_p0258, p5.00_sc00223_p0003, p5.00_sc00223_p0004, p5.00_sc00076_p0129, p5.00_sc00018_p0037, p5.00_sc00001_p0389, p5.00_sc00021_p0012, p5.00_sc00034_p0005, p5.00_sc00034_p0006, p5.00_sc00034_p0007, p5.00_sc01222_p0001, p5.00_sc01690_p0001

Genes (21): p5.00_sc00105_p0039, p5.00_sc00106_p0028, p5.00_sc04626_p0001, p5.00_sc00050_p0116, p5.00_sc11958_p0001, p5.00_sc00140_p0028, p5.00_sc00059_p0124, p5.00_sc00150_p0011, p5.00_sc00074_p0017, p5.00_sc00017_p0258, p5.00_sc00223_p0003, p5.00_sc00223_p0004, p5.00_sc00076_p0129, p5.00_sc00018_p0037, p5.00_sc00001_p0389, p5.00_sc00021_p0012, p5.00_sc00034_p0005, p5.00_sc00034_p0006, p5.00_sc00034_p0007, p5.00_sc01222_p0001, p5.00_sc01690_p0001

Identifier: PWYDQC-4
Synonyms: auxin biosynthesis; IPA auxin biosynthesis; IAA biosynthesis I; indole-3-acetic acid biosynthesis I
Pathway class: Auxin Biosynthesis
Evidence in the reference record: computational

Summary (from the reference record of this pathway):
The phytohormone family of auxins regulates many plant biological processes including cell division, elongation, differentiation, root initiation, tropic responses, flowering, fruit ripening, and senescence [PMID 15749753]. Indole-3-acetic acid (IAA) is the most abundant natural plant auxin. This is the main tryptophan-dependent pathway for auxin biosynthesis in Arabidopsis thaliana and most likely other plants as well [PMID 22025724, 22155950]. Prior to the work of [PMID 22025724], each of the 2 reactions in this pathway were believed to participate in separate tryptophan-dependent pathways for auxin synthesis, one involving indole-3-pyruvate (IPA) and one involving a tryptamine intermediate (see indole-3-acetate biosynthesis II for a diagram that integrates the various pathway that have been suggested for IAA biosynthesis). However, it has now been shown that both enzymes participate in a simple pathway that generates indole-3-acetate from L-tryptophan in two steps [PMID 22025724]. Studies of Arabidopsis mutants indicate that indole acetaldehyde, previously considered an intermediate in the conversion of IPA to IAA, is not formed [PMID 22025724]. The pathway has been confirmed in several ways, including expression of the Arabidopsis YUC2 protein in E coli [PMID 22025724]. Mutations in the orthologous maize genes spi1 and vt2 greatly reduce auxin levels and have severe phenotypes, indicating that this pathway is important in maize as well [PMID 18799737, 21335375]. Double spi1/vt2 mutants have the same reduction in auxin levels as the vt2 single mutant, supporting the conclusion that these genes function in the same pathway [PMID 21335375].
